DTTP biosynthesis in Neonectria ditissima

Class: Pyrimidine metabolism. Proteins placed by automatic annotation (unreviewed entries).

Member: thymidylate synthase (EC 2.1.1.45). Genes: AK830_g10952 (A0A0N8H5A4)
  dUMP + (6R)-5,10-methylene-5,6,7,8-tetrahydrofolate = 7,8-dihydrofolate + dTMP [RHEA:12104]
